AMP biosynthesis via de novo pathway in Bradyrhizobium erythrophlei

Class: Purine metabolism. Proteins placed by automatic annotation (unreviewed entries).

Sub-pathway: AMP from IMP
Step 1 of 2: adenylosuccinate synthase (EC 6.3.4.4). Genes: purA (SAMN05444170_1196, A0A1M7T9S8)
  IMP + L-aspartate + GTP = N(6)-(1,2-dicarboxyethyl)-AMP + GDP + phosphate + 2 H(+) [RHEA:15753]
Step 2 of 2: adenylosuccinate lyase (EC 4.3.2.2). Genes: SAMN05444170_5452 (A0A1M7UJT5)
  N(6)-(1,2-dicarboxyethyl)-AMP = fumarate + AMP [RHEA:16853]
  (2S)-2-[5-amino-1-(5-phospho-beta-D-ribosyl)imidazole-4-carboxamido]succinate = 5-amino-1-(5-phospho-beta-D-ribosyl)imidazole-4-carboxamide + fumarate [RHEA:23920]

Not placed at a step:
Other members. Genes: SAMN05444170_1064 (A0A1M7T7V1)
